Folate Metabolism in Allofustis seminis DSM 15817
Subsystem of EMBL GEMs Allofustis seminis DSM 15817, a genome-scale metabolic model of Allofustis seminis DSM 15817. It holds 7 reactions and 4 genes.
The model file names no subsystems; reactions are grouped by the subsystem or pathway that their identifiers have in BiGG, VMH, KEGG or MetaCyc, so a group may be only a fragment of its pathway.

reaction | equation | compartment | EC | gene rule | PMID
DHFOR2: Dihydrofolate reductase | 7,8-Dihydrofolate + NADP+ <-> NADPH + Folate | cytosol | - | WP_018658797.1 | -
FTHFLi: Formate-tetrahydrofolate ligase | ATP + Formate + 5,6,7,8-Tetrahydrofolate -> 10-Formyltetrahydrofolate + ADP + Phosphate | cytosol | 6.3.4.3 | WP_018659611.1 or WP_018659613.1 | -
MTHFC: Methenyltetrahydrofolate cyclohydrolase | H2O + 5,10-Methenyltetrahydrofolate <-> 10-Formyltetrahydrofolate + H+ | cytosol | 3.5.4.9 | WP_018659611.1 or WP_018659612.1 or WP_018659613.1 | -
GCALDD: Glycolaldehyde dehydrogenase | Glycolaldehyde + H2O + NAD+ -> Glycolate + 2 H+ + NADH | cytosol | 1.2.1.21 | - | -
MTHFD: Methylenetetrahydrofolate dehydrogenase (NADP) | 5,10-Methylenetetrahydrofolate + NADP+ <-> 5,10-Methenyltetrahydrofolate + NADPH | cytosol | 1.5.1.5 | WP_018659611.1 | -
MTHFD2i: Methylenetetrahydrofolate dehydrogenase  NAD | 5,10-Methylenetetrahydrofolate + NAD+ -> 5,10-Methenyltetrahydrofolate + NADH | cytosol | 1.5.1.15 | WP_018659611.1 | -
MTHFR3: 5 10 methylenetetrahydrofolatereductase  NADPH | 2 H+ + 5,10-Methylenetetrahydrofolate + NADPH -> 5-Methyltetrahydrofolate + NADP+ | cytosol | 1.5.1.20 | - | -

Genes: WP_018658797.1, WP_018659611.1, WP_018659613.1, WP_018659612.1